Organism: Beta vulgaris subsp. vulgaris
Source: MapMan bin assignment (MapMan store resource 534)

Genes assigned to this bin (3):
- bv_028200_chxa
- bv5_106160_fkpr
- bv6_128330_zmos

MapMan bin: Chromatin organisation > nucleosome remodeling > SWR1 chromatin remodeling complex > helicase component RVB
Identifier: 12.4.4.5
Parent bin: Chromatin organisation > nucleosome remodeling > SWR1 chromatin remodeling complex
